EMBL GEMs Marinomonas fungiae JCM 18476: Transport, Outer Membrane Porin
Organism: Marinomonas fungiae JCM 18476
177 reactions and 5 genes.
The model file names no subsystems; reactions are grouped by the subsystem or pathway that their identifiers have in BiGG, VMH, KEGG or MetaCyc, so a group may be only a fragment of its pathway.

1. (S)-Propane-1,2-diol transport via diffusion (extracellular to periplasm) (12PPDStex)
   (S)-Propane-1,2-diol [extracellular space] ⇌ (S)-Propane-1,2-diol [periplasm]
   Genes: WP_055462032.1

2. 3 hydroxyphenylacetic acid transport via diffusion extracellular to periplasm (3hoxpactex)
   3 Hydroxyphenylacetic acid [extracellular space] ⇌ 3 Hydroxyphenylacetic acid [periplasm]
   Genes: WP_055462032.1 or WP_055462598.1

3. LalaDgluMdap (tripeptide) transport via diffusion (extracellular to periplasm) (3PEPTtex)
   L-alanine-D-glutamate-meso-2,6-diaminoheptanedioate [extracellular space] ⇌ L-alanine-D-glutamate-meso-2,6-diaminoheptanedioate [periplasm]
   Genes: WP_055462032.1

4. 4-hydroxyphenylacetaldehyde transport via diffusion (extracellular to periplasm) (4HOXPACDtex)
   4-Hydroxyphenylacetaldehyde [extracellular space] ⇌ 4-Hydroxyphenylacetaldehyde [periplasm]
   Genes: WP_055462032.1

5. LalaDgluMdapDala (pentapeptide) transport via diffusion (extracellular to periplasm) (4PEPTtex)
   L-alanine-D-glutamate-meso-2,6-diaminoheptanedioate-D-alanine [extracellular space] ⇌ L-alanine-D-glutamate-meso-2,6-diaminoheptanedioate-D-alanine [periplasm]
   Genes: WP_055462032.1

6. 4-aminobutyrate transport via diffusion (extracellular to periplasm) (ABUTtex)
   4-Aminobutanoate [extracellular space] ⇌ 4-Aminobutanoate [periplasm]
   Genes: WP_055462032.1

7. Acetoacetate transport via diffusion (extracellular to periplasm) (ACACtex)
   Acetoacetate [extracellular space] ⇌ Acetoacetate [periplasm]
   Genes: WP_055462032.1

8. Acetaldehyde transport via diffusion (extracellular to periplasm) (ACALDtex)
   Acetaldehyde [extracellular space] ⇌ Acetaldehyde [periplasm]
   Genes: WP_055462032.1

9. N-acetyl-D-galactosamine 1-phosphate transport via diffusion (extracellular to periplasm) (ACGAL1Ptex)
   N-Acetyl-D-galactosamine 1-phosphate [extracellular space] ⇌ N-Acetyl-D-galactosamine 1-phosphate [periplasm]
   Genes: WP_055462032.1

10. N-acetyl-D-glucosamine 1-phosphate transport via diffusion (extracellular to periplasm) (ACGAM1Ptex)
   N-Acetyl-D-glucosamine 1-phosphate [extracellular space] ⇌ N-Acetyl-D-glucosamine 1-phosphate [periplasm]
   Genes: WP_055462032.1

11. O-Acetyl-L-serine transport via diffusion (extracellular to periplasm) (ACSERtex)
   O-Acetyl-L-serine [extracellular space] ⇌ O-Acetyl-L-serine [periplasm]
   Genes: WP_055462032.1

12. Acetate transport via diffusion (extracellular to periplasm) (ACtex)
   Acetate [extracellular space] ⇌ Acetate [periplasm]
   Genes: WP_055462032.1 or WP_055463141.1 or WP_072242084.1

13. Agmatine transport via diffusion (extracellular to periplasm) (AGMtex)
   Agmatine [extracellular space] ⇌ Agmatine [periplasm]
   Genes: WP_055462032.1

14. D-alanyl-D-alanine (DalaDala) transport via diffusion (extracellular to periplasm) (ALAALAtex)
   D-Alanyl-D-alanine [extracellular space] ⇌ D-Alanyl-D-alanine [periplasm]
   Genes: WP_055462032.1

15. L-alanine transport via diffusion (extracellular to periplasm) (ALAtex)
   L-Alanine [extracellular space] ⇌ L-Alanine [periplasm]
   Genes: WP_055462032.1

16. Allantoin transport via diffusion (extracellular to periplasm) (ALLTNtex)
   Allantoin [extracellular space] ⇌ Allantoin [periplasm]
   Genes: WP_055462032.1

17. AMP transport via diffusion (extracellular to periplasm) (AMPtex)
   AMP [extracellular space] ⇌ AMP [periplasm]
   Genes: WP_055462032.1

18. GlcNAc-anhMurNAc transport via diffusion (extracellular to periplasm) (ANHGMtex)
   N-Acetyl-D-glucosamine(anhydrous)N-Acetylmuramic acid [extracellular space] ⇌ N-Acetyl-D-glucosamine(anhydrous)N-Acetylmuramic acid [periplasm]
   Genes: WP_055462032.1

19. L-arabinose transport via diffusion (extracellular to periplasm) (ARBtex)
   L-Arabinose [extracellular space] ⇌ L-Arabinose [periplasm]
   Genes: WP_055462032.1

20. L-arginine transport via diffusion (extracellular to periplasm) (ARGtex)
   L-Arginine [extracellular space] ⇌ L-Arginine [periplasm]
   Genes: WP_055462032.1

21. L-asparagine transport via diffusion (extracellular to periplasm) (ASNtex)
   L-Asparagine [extracellular space] ⇌ L-Asparagine [periplasm]
   Genes: WP_055462032.1

22. Arsenite transport via diffusion (extracellular to periplasm) (ASO3tex)
   Arsenite [extracellular space] ⇌ Arsenite [periplasm]
   Genes: WP_055462032.1

23. L-aspartate transport via diffusion (extracellular to periplasm) (ASPtex)
   L-Aspartate [extracellular space] ⇌ L-Aspartate [periplasm]
   Genes: WP_055462032.1

24. Butyrate transport via diffusion (extracellular to periplasm) (BUTtex)
   Butyrate (n-C4:0) [extracellular space] ⇌ Butyrate (n-C4:0) [periplasm]
   Genes: WP_055462032.1 or WP_055463141.1 or WP_072242084.1

25. Calcium (Ca+2) transport via diffusion (extracellular to periplasm) (CA2tex), EC 3.6.3.8
   Calcium [extracellular space] ⇌ Calcium [periplasm]
   Genes: WP_055462032.1 or WP_055463141.1 or WP_072242084.1

26. Cadmium (Cd+2) transport via diffusion (extracellular to periplasm) (CD2tex)
   Cadmium [extracellular space] ⇌ Cadmium [periplasm]
   Genes: WP_055462032.1 or WP_055463141.1 or WP_072242084.1

27. L-Cysteinylglycine transport via diffusion (extracellular to periplasm) (CGLYtex)
   Cys-Gly [extracellular space] ⇌ Cys-Gly [periplasm]
   Genes: WP_055462032.1

28. Choline transport via diffusion (extracellular to periplasm) (CHLtex)
   Choline [extracellular space] ⇌ Choline [periplasm]
   Genes: WP_055462032.1

29. Cellobiose transport transport via diffusion extracellular to periplasm (CLBtex)
   Cellobiose [extracellular space] ⇌ Cellobiose [periplasm]
   Genes: WP_055462032.1 or WP_055462598.1

30. Cellobiose transport via permease (CLBtpp)
   Cellobiose [periplasm] → Cellobiose [cytosol]

31. Chloride (Cl-1) transport via diffusion (extracellular to periplasm) (CLtex)
   Chloride [extracellular space] ⇌ Chloride [periplasm]
   Genes: WP_055462032.1 or WP_055463141.1 or WP_072242084.1

32. CMP transport via diffusion (extracellular to periplasm) (CMPtex)
   CMP [extracellular space] ⇌ CMP [periplasm]
   Genes: WP_055462032.1

33. Chloramphenicol transport via diffusion (extracellular to periplasm) (CMtex)
   Chloramphenicol [extracellular space] ⇌ Chloramphenicol [periplasm]
   Genes: WP_055462032.1

34. CO2 transport via diffusion (extracellular to periplasm) (CO2tex)
   CO2 [extracellular space] ⇌ CO2 [periplasm]
   Genes: WP_055462032.1 or WP_055463141.1 or WP_072242084.1

35. Cobalt (Co+2) transport via diffusion (extracellular to periplasm) (COBALT2tex)
   Co2+ [extracellular space] ⇌ Co2+ [periplasm]
   Genes: WP_055462032.1 or WP_055463141.1 or WP_072242084.1

36. Copper (Cu+2) transport via diffusion (extracellular to periplasm) (CU2tex)
   Cu2+ [extracellular space] ⇌ Cu2+ [periplasm]
   Genes: WP_055462032.1 or WP_055463141.1 or WP_072242084.1

37. Copper (Cu+1) transport via diffusion (extracellular to periplasm) (CUtex)
   Cu+ [extracellular space] ⇌ Cu+ [periplasm]
   Genes: WP_055462032.1 or WP_055463141.1 or WP_072242084.1

38. Cyanide transport via diffusion (extracellular to periplasm) (CYANtex)
   Hydrogen cyanide [extracellular space] ⇌ Hydrogen cyanide [periplasm]
   Genes: WP_055462032.1

39. L-cysteine transport via diffusion (extracellular to periplasm) (CYStex)
   L-Cysteine [extracellular space] ⇌ L-Cysteine [periplasm]
   Genes: WP_055462032.1

40. Cytidine transport via diffusion (extracellular to periplasm) (CYTDtex)
   Cytidine [extracellular space] ⇌ Cytidine [periplasm]
   Genes: WP_055462032.1

41. D-Alanine transport via diffusion (extracellular to periplasm) (DALAtex)
   D-Alanine [extracellular space] ⇌ D-Alanine [periplasm]
   Genes: WP_055462032.1

42. DAMP transport via diffusion (extracellular to periplasm) (DAMPtex)
   DAMP [extracellular space] ⇌ DAMP [periplasm]
   Genes: WP_055462032.1

43. D-arabinose transport via diffusion (extracellular to periplasm) (DARBtex)
   D Arabinose [extracellular space] ⇌ D Arabinose [periplasm]
   Genes: WP_055462032.1 or WP_055462598.1

44. Decanoate transport via diffusion (extracellular to periplasm) (DCAtex)
   Decanoate (n-C10:0) [extracellular space] ⇌ Decanoate (n-C10:0) [periplasm]
   Genes: WP_055462032.1

45. DCMP transport via diffusion (extracellular to periplasm) (DCMPtex)
   DCMP [extracellular space] ⇌ DCMP [periplasm]
   Genes: WP_055462032.1

46. DGMP transport via diffusion (extracellular to periplasm) (DGMPtex)
   DGMP [extracellular space] ⇌ DGMP [periplasm]
   Genes: WP_055462032.1

47. Deoxyguanosine transport via diffusion (extracellular to periplasm) (DGSNtex)
   Deoxyguanosine [extracellular space] ⇌ Deoxyguanosine [periplasm]
   Genes: WP_055462032.1

48. Dihydroxyacetone transport via diffusion (extracellular to periplasm) (DHAtex)
   Dihydroxyacetone [extracellular space] ⇌ Dihydroxyacetone [periplasm]
   Genes: WP_055462032.1

49. DIMP transport via diffusion (extracellular to periplasm) (DIMPtex)
   DIMP [extracellular space] ⇌ DIMP [periplasm]
   Genes: WP_055462032.1

50. Deoxyinosine transport via diffusion (extracellular to periplasm) (DINStex)
   Deoxyinosine [extracellular space] ⇌ Deoxyinosine [periplasm]
   Genes: WP_055462032.1

51. D-lactate transport via diffusion (extracellular to periplasm) (D_LACtex)
   D-Lactate [extracellular space] ⇌ D-Lactate [periplasm]
   Genes: WP_055462032.1

52. Dimethyl sulfoxide transport via diffusion (extracellular to periplasm) (DMSOtex)
   Dimethyl sulfoxide [extracellular space] ⇌ Dimethyl sulfoxide [periplasm]
   Genes: WP_055462032.1

53. Dimethyl sulfide transport via diffusion (extracellular to periplasm) (DMStex)
   Dimethyl sulfide [extracellular space] ⇌ Dimethyl sulfide [periplasm]
   Genes: WP_055462032.1

54. Doxorubicin transport via diffusion (extracellular to periplasm) (DOXRBCNtex)
   Doxorubicin [extracellular space] ⇌ Doxorubicin [periplasm]
   Genes: WP_055462032.1

55. DTMP transport via diffusion (extracellular to periplasm) (DTMPtex)
   DTMP [extracellular space] ⇌ DTMP [periplasm]
   Genes: WP_055462032.1

56. DUMP transport via diffusion (extracellular to periplasm) (DUMPtex)
   DUMP [extracellular space] ⇌ DUMP [periplasm]
   Genes: WP_055462032.1

57. Ethanol transport via diffusion (extracellular to periplasm) (ETOHtex)
   Ethanol [extracellular space] ⇌ Ethanol [periplasm]
   Genes: WP_055462032.1 or WP_055463141.1 or WP_072242084.1

58. Formaldehyde transport via diffusion (extracellular to periplasm) (FALDtex)
   Formaldehyde [extracellular space] ⇌ Formaldehyde [periplasm]
   Genes: WP_055462032.1

59. Iron (II) transport via diffusion (extracellular to periplasm) (FE2tex)
   Fe2+ [extracellular space] ⇌ Fe2+ [periplasm]
   Genes: WP_055462032.1 or WP_055463141.1 or WP_072242084.1

60. Iron (III) transport via diffusion (extracellular to periplasm) (FE3tex)
   Fe3+ [extracellular space] ⇌ Fe3+ [periplasm]
   Genes: WP_055462032.1 or WP_055463141.1 or WP_072242084.1

61. Formamide transport via diffusion extracellular to periplasm (FOAMtex)
   Formamide [extracellular space] ⇌ Formamide [periplasm]
   Genes: WP_055462032.1

62. Formate transport via diffusion (extracellular to periplasm) (FORtex)
   Formate [extracellular space] ⇌ Formate [periplasm]
   Genes: WP_055462032.1 or WP_055463141.1 or WP_072242084.1

63. D-fructose transport via diffusion (extracellular to periplasm) (FRUtex)
   D-Fructose [extracellular space] ⇌ D-Fructose [periplasm]
   Genes: WP_055462032.1

64. L-fucose transport via diffusion (extracellular to periplasm) (FUCtex)
   L-Fucose [extracellular space] ⇌ L-Fucose [periplasm]
   Genes: WP_055462032.1

65. Fumarate transport via diffusion (extracellular to periplasm) (FUMtex)
   Fumarate [extracellular space] ⇌ Fumarate [periplasm]
   Genes: WP_055462032.1

66. Fusidic acid transport via diffusion (extracellular to periplasm) (FUSAtex)
   Fusidic acid [extracellular space] ⇌ Fusidic acid [periplasm]
   Genes: WP_055462032.1

67. D-glucose 1-phosphate transport via diffusion (G1Ptex)
   D-Glucose 1-phosphate [extracellular space] ⇌ D-Glucose 1-phosphate [periplasm]
   Genes: WP_055462032.1

68. Glycero-3-phosphocholine transport via diffusion (extracellular to periplasm) (G3PCtex)
   Sn-Glycero-3-phosphocholine [extracellular space] ⇌ Sn-Glycero-3-phosphocholine [periplasm]
   Genes: WP_055462032.1

69. Glycero-3-phosphoethanolamine transport via diffusion (extracellular to periplasm) (G3PEtex)
   Sn-Glycero-3-phosphoethanolamine [extracellular space] ⇌ Sn-Glycero-3-phosphoethanolamine [periplasm]
   Genes: WP_055462032.1

70. Glycerophoglycerol transport via diffusion (extracellular to periplasm) (G3PGtex)
   Glycerophosphoglycerol [extracellular space] ⇌ Glycerophosphoglycerol [periplasm]
   Genes: WP_055462032.1

71. Glycero-3-phospho-1-inositol transport via diffusion (extracellular to periplasm) (G3PItex)
   Sn-Glycero-3-phospho-1-inositol [extracellular space] ⇌ Sn-Glycero-3-phospho-1-inositol [periplasm]
   Genes: WP_055462032.1

72. Glycerophosphserine transport via diffusion (extracellular to periplasm) (G3PStex)
   Glycerophosphoserine [extracellular space] ⇌ Glycerophosphoserine [periplasm]
   Genes: WP_055462032.1

73. D-galactose 1-phosphate transport via diffusion (extracellular to periplasm) (GAL1Ptex)
   Alpha-D-Galactose 1-phosphate [extracellular space] ⇌ Alpha-D-Galactose 1-phosphate [periplasm]
   Genes: WP_055462032.1

74. Beta D-galactose transport via diffusion (extracellular to periplasm) (GALBDtex)
   Beta D-Galactose [extracellular space] ⇌ Beta D-Galactose [periplasm]
   Genes: WP_055462032.1

75. D-galactose transport via diffusion (extracellular to periplasm) (GALtex)
   D-Galactose [extracellular space] ⇌ D-Galactose [periplasm]
   Genes: WP_055462032.1

76. D-gluconate transport via diffusion (extracellular to periplasm) (GLCNtex)
   D-Gluconate [extracellular space] ⇌ D-Gluconate [periplasm]
   Genes: WP_055462032.1

77. Glucose transport via diffusion (extracellular to periplasm) (GLCtex)
   D-Glucose [extracellular space] ⇌ D-Glucose [periplasm]
   Genes: WP_055462032.1

78. D-glucuronate 1-phosphate transport via diffusion (extracellular to periplasm) (GLCUR1Ptex)
   D-Glucuronate 1-phosphate [extracellular space] ⇌ D-Glucuronate 1-phosphate [periplasm]
   Genes: WP_055462032.1

79. D-glucuronat transport via diffusion (extracellular to periplasm) (GLCURtex)
   D-Glucuronate [extracellular space] ⇌ D-Glucuronate [periplasm]
   Genes: WP_055462032.1 or WP_055463141.1 or WP_072242084.1

80. L-glutamine transport via diffusion (extracellular to periplasm) (GLNtex)
   L-Glutamine [extracellular space] ⇌ L-Glutamine [periplasm]
   Genes: WP_055462032.1

81. L-glutamate transport via diffusion (extracellular to periplasm) (GLUtex)
   L-Glutamate [extracellular space] ⇌ L-Glutamate [periplasm]
   Genes: WP_055462032.1

82. Glycine betaine transport via diffusion (extracellular to periplasm) (GLYBtex)
   Glycine betaine [extracellular space] ⇌ Glycine betaine [periplasm]
   Genes: WP_055462032.1

83. Glycerol-2-phosphate transport via diffusion (extracellular to periplasm) (GLYC2Ptex)
   Glycerol 2-phosphate [extracellular space] ⇌ Glycerol 2-phosphate [periplasm]
   Genes: WP_055462032.1

84. Glycerol-3-phosphate transport via diffusion (extracellular to periplasm) (GLYC3Ptex)
   Glycerol 3-phosphate [extracellular space] ⇌ Glycerol 3-phosphate [periplasm]
   Genes: WP_055462032.1

85. Glycolate transport via diffusion (extracellular to periplasm) (GLYCLTtex)
   Glycolate [extracellular space] ⇌ Glycolate [periplasm]
   Genes: WP_055462032.1

86. Glycerol transport via diffusion (extracellular to periplasm) (GLYCtex)
   Glycerol [extracellular space] ⇌ Glycerol [periplasm]
   Genes: WP_055462032.1 or WP_055463141.1 or WP_072242084.1

87. Glycine transport via diffusion (extracellular to periplasm) (GLYtex)
   Glycine [extracellular space] ⇌ Glycine [periplasm]
   Genes: WP_055462032.1

88. GMP transport via diffusion (extracellular to periplasm) (GMPtex)
   GMP [extracellular space] ⇌ GMP [periplasm]
   Genes: WP_055462032.1

89. Guanosine transport via diffusion (extracellular to periplasm) (GSNtex)
   Guanosine [extracellular space] ⇌ Guanosine [periplasm]
   Genes: WP_055462032.1

90. Glutathione transport via diffusion (extracellular to periplasm) (GTHRDtex)
   Reduced glutathione [extracellular space] ⇌ Reduced glutathione [periplasm]
   Genes: WP_055462032.1

91. Hydrogen peroxide transport via diffusion (external) (H2O2tex)
   Hydrogen peroxide [extracellular space] ⇌ Hydrogen peroxide [periplasm]
   Genes: WP_055462032.1

92. H2O transport via diffusion (extracellular to periplasm) (H2Otex)
   H2O [extracellular space] ⇌ H2O [periplasm]
   Genes: WP_055462032.1 or WP_055463141.1 or WP_072242084.1 or WP_082443684.1 (can also be spontaneous)

93. H2s transport via diffusion (extracellular to periplasm) (H2Stex)
   Hydrogen sulfide [extracellular space] ⇌ Hydrogen sulfide [periplasm]
   Genes: WP_055462032.1

94. Hydrogen transport via diffusion (extracellular to periplasm) (H2tex)
   H2 [extracellular space] ⇌ H2 [periplasm]
   Genes: WP_055462032.1 or WP_055463141.1 or WP_072242084.1

95. L-histidine transport via diffusion (extracellular to periplasm) (HIStex)
   L-Histidine [extracellular space] ⇌ L-Histidine [periplasm]
   Genes: WP_055462032.1

96. L-homoserine transport via diffusion (extracellular to periplasm) (HOMtex)
   L-Homoserine [extracellular space] ⇌ L-Homoserine [periplasm]
   Genes: WP_055462032.1

97. 3-(3-hydroxyphenyl)propionate transport via diffusion (extracellular to periplasm) (HPPPNtex)
   3-(3-hydroxy-phenyl)propionate [extracellular space] ⇌ 3-(3-hydroxy-phenyl)propionate [periplasm]
   Genes: WP_055462032.1

98. Proton transport via diffusion (extracellular to periplasm) (Htex)
   H+ [extracellular space] ⇌ H+ [periplasm]
   Genes: WP_055462032.1 or WP_055463141.1 or WP_072242084.1

99. Hexanoate transport via diffusion (extracellular to periplasm) (HXAtex)
   Hexanoate (n-C6:0) [extracellular space] ⇌ Hexanoate (n-C6:0) [periplasm]
   Genes: WP_055462032.1

100. Hypoxanthine transport via diffusion (extracellular to periplasm) (HYXNtex)
   Hypoxanthine [extracellular space] ⇌ Hypoxanthine [periplasm]
   Genes: WP_055462032.1 or WP_055463141.1 or WP_072242084.1

101. L-isoleucine transport via diffusion (extracellular to periplasm) (ILEtex)
   L-Isoleucine [extracellular space] ⇌ L-Isoleucine [periplasm]
   Genes: WP_055462032.1 or WP_055463141.1 or WP_072242084.1

102. IMP transport via diffusion (extracellular to periplasm) (IMPtex)
   IMP [extracellular space] ⇌ IMP [periplasm]
   Genes: WP_055462032.1

103. Indole transport via diffusion (extracellular to periplasm) (INDOLEtex)
   Indole [extracellular space] ⇌ Indole [periplasm]
   Genes: WP_055462032.1

104. Inositol transport via diffusion (extracellular to periplasm) (INSTtex)
   Myo-Inositol [extracellular space] ⇌ Myo-Inositol [periplasm]
   Genes: WP_055462032.1

105. Potassium transport via diffusion (extracellular to periplasm) (Ktex)
   Potassium [extracellular space] ⇌ Potassium [periplasm]
   Genes: WP_055462032.1 or WP_055463141.1 or WP_072242084.1

106. L-alanyl-L-glutamate transport via diffusion (extracellular to periplasm) (LALALGLUtex)
   L-alanine-L-glutamate [extracellular space] ⇌ L-alanine-L-glutamate [periplasm]
   Genes: WP_055462032.1

107. Lactose transport via diffusion (extracellular to periplasm) (LCTStex)
   Lactose [extracellular space] ⇌ Lactose [periplasm]
   Genes: WP_055462032.1

108. L-leucine transport via diffusion (extracellular to periplasm) (LEUtex)
   L-Leucine [extracellular space] ⇌ L-Leucine [periplasm]
   Genes: WP_055462032.1 or WP_055463141.1 or WP_072242084.1

109. Lipoate transport via diffusion (extracellular to periplasm) (LIPOtex)
   Lipoate [extracellular space] ⇌ Lipoate [periplasm]
   Genes: WP_055462032.1

110. L-lactate transport via diffusion (extracellular to periplasm) (L_LACtex)
   L-Lactate [extracellular space] ⇌ L-Lactate [periplasm]
   Genes: WP_055462032.1

111. L-lysine transport via diffusion (extracellular to periplasm) (LYStex)
   L-Lysine [extracellular space] ⇌ L-Lysine [periplasm]
   Genes: WP_055462032.1 or WP_055463141.1 or WP_072242084.1

112. Malate transport via diffusion (extracellular to periplasm) (MALtex)
   L-Malate [extracellular space] ⇌ L-Malate [periplasm]
   Genes: WP_055462032.1

113. Melibiose transport via diffusion (extracellular to periplasm) (MELIBtex)
   Melibiose [extracellular space] ⇌ Melibiose [periplasm]
   Genes: WP_055462032.1

114. Methanol transport via diffusion (extracellular to periplasm) (MEOHtex)
   Methanol [extracellular space] ⇌ Methanol [periplasm]
   Genes: WP_055462032.1 or WP_055463141.1 or WP_072242084.1

115. L-methionine transport via diffusion (extracellular to periplasm) (METtex)
   L-Methionine [extracellular space] ⇌ L-Methionine [periplasm]
   Genes: WP_055462032.1

116. Magnesium (Mg+2) transport via diffusion (extracellular to periplasm) (MG2tex)
   Magnesium [extracellular space] ⇌ Magnesium [periplasm]
   Genes: WP_055462032.1 or WP_055463141.1 or WP_072242084.1

117. Minocycline transport via diffusion (extracellular to periplasm) (MINCYCtex)
   Minocycline [extracellular space] ⇌ Minocycline [periplasm]
   Genes: WP_055462032.1

118. Manganese (Mn+2) transport via diffusion (extracellular to periplasm) (MNtex)
   Mn2+ [extracellular space] ⇌ Mn2+ [periplasm]
   Genes: WP_055462032.1 or WP_055463141.1 or WP_072242084.1

119. Molybdate transport via diffusion (extracellular to periplasm) (MOBDtex)
   Molybdate [extracellular space] ⇌ Molybdate [periplasm]
   Genes: WP_055462032.1 or WP_055463141.1 or WP_072242084.1

120. Nitrious oxide transport via diffusion (extracellular to periplasm) (N2Otex)
   Nitrous oxide [extracellular space] ⇌ Nitrous oxide [periplasm]
   Genes: WP_055462032.1

121. Nicotinic acid transport via diffusion (extracellular to periplasm) (NACtex)
   Nicotinate [extracellular space] ⇌ Nicotinate [periplasm]
   Genes: WP_055462032.1

122. Sodium transport via diffusion (extracellular to periplasm) (NAtex)
   Sodium [extracellular space] ⇌ Sodium [periplasm]
   Genes: WP_055462032.1 or WP_055463141.1 or WP_072242084.1

123. Ammonia transport via diffusion (extracellular to periplasm) (NH4tex)
   Ammonium [extracellular space] ⇌ Ammonium [periplasm]
   Genes: WP_055462032.1 or WP_055463141.1 or WP_072242084.1 (can also be spontaneous)

124. Nickel transport via diffusion (extracellular to periplasm) (NI2tex)
   Nickel [extracellular space] ⇌ Nickel [periplasm]
   Genes: WP_055462032.1 or WP_055463141.1 or WP_072242084.1

125. NMN transport via diffusion (extracellular to periplasm) (NMNtex)
   NMN [extracellular space] ⇌ NMN [periplasm]
   Genes: WP_055462032.1

126. Nitrite transport via diffusion (extracellular to periplasm) (NO2tex)
   Nitrite [extracellular space] ⇌ Nitrite [periplasm]
   Genes: WP_055462032.1 or WP_055463141.1 or WP_072242084.1

127. Nitrate transport via diffusion (extracellular to periplasm) (NO3tex)
   Nitrate [extracellular space] ⇌ Nitrate [periplasm]
   Genes: WP_055462032.1 or WP_055463141.1 or WP_072242084.1

128. Nitric oxide transport via diffusion (extracellular to periplasm) (NOtex)
   Nitric oxide [extracellular space] ⇌ Nitric oxide [periplasm]
   Genes: WP_055462032.1

129. Oxygen transport via diffusion (extracellular to periplasm) (O2tex)
   O2 [extracellular space] ⇌ O2 [periplasm]
   Genes: WP_055462032.1

130. Octanoate transport via diffusion (extracellular to periplasm) (OCTAtex)
   Octanoate (n-C8:0) [extracellular space] ⇌ Octanoate (n-C8:0) [periplasm]
   Genes: WP_055462032.1

131. Ornithine transport via diffusion (extracellular to periplasm) (ORNtex)
   Ornithine [extracellular space] ⇌ Ornithine [periplasm]
   Genes: WP_055462032.1

132. Phenethylacetaldehyde transport via diffusion (extracellular to periplasm) (PACALDtex)
   Phenylacetaldehyde [extracellular space] ⇌ Phenylacetaldehyde [periplasm]
   Genes: WP_055462032.1

133. Phosphate transport via diffusion (extracellular to periplasm) (PItex)
   Phosphate [extracellular space] ⇌ Phosphate [periplasm]
   Genes: WP_055462032.1 or WP_055463141.1 or WP_072242084.1

134. Propionate transport via diffusion (PPAtex)
   Propionate (n-C3:0) [extracellular space] ⇌ Propionate (n-C3:0) [periplasm]
   Genes: WP_055462032.1 or WP_055463141.1 or WP_072242084.1

135. L-Prolinylglycine transport via diffusion (extracellular to periplasm) (PROGLYtex)
   L-Prolinylglycine [extracellular space] ⇌ L-Prolinylglycine [periplasm]
   Genes: WP_055462032.1

136. L-proline transport via diffusion (extracellular to periplasm) (PROtex)
   L-Proline [extracellular space] ⇌ L-Proline [periplasm]
   Genes: WP_055462032.1

137. Putrescine transport via diffusion (extracellular to periplasm) (PTRCtex)
   Putrescine [extracellular space] ⇌ Putrescine [periplasm]
   Genes: WP_055462032.1

138. Pyridoxamine transport via diffusion (extracellular) (PYDAMtex)
   Pyridoxamine [extracellular space] ⇌ Pyridoxamine [periplasm]
   Genes: WP_055462032.1

139. Pyruvate transport via diffusion (extracellular to periplasm) (PYRtex)
   Pyruvate [extracellular space] ⇌ Pyruvate [periplasm]
   Genes: WP_055462032.1 or WP_055463141.1 or WP_072242084.1

140. Quinate transport via diffusion (extracellular to periplasm) (QUIN2tex)
   Quinate [extracellular space] ⇌ Quinate [periplasm]
   Genes: WP_055462032.1

141. Raffinose transport transport via diffusion extracellular to periplasm (RAFFtex)
   Raffinose [extracellular space] ⇌ Raffinose [periplasm]
   Genes: WP_055462032.1 or WP_055462598.1

142. L-serine transport via diffusion (extracellular to periplasm) (SERtex)
   L-Serine [extracellular space] ⇌ L-Serine [periplasm]
   Genes: WP_055462032.1

143. Sulfite transport via diffusion (extracellular to periplasm) (SO3tex)
   Sulfite [extracellular space] ⇌ Sulfite [periplasm]
   Genes: WP_055462032.1 or WP_055463141.1 or WP_072242084.1

144. Sulfate transport via diffusion (extracellular to periplasm) (SO4tex)
   Sulfate [extracellular space] ⇌ Sulfate [periplasm]
   Genes: WP_055462032.1 or WP_055463141.1 or WP_072242084.1

145. Spermidine transport via diffusion (extracellular to periplasm) (SPMDtex)
   Spermidine [extracellular space] ⇌ Spermidine [periplasm]
   Genes: WP_055462032.1

146. Succinate transport via diffusion (extracellular to periplasm) (SUCCtex)
   Succinate [extracellular space] ⇌ Succinate [periplasm]
   Genes: WP_055462032.1

147. Sucrose transport transport via diffusion (extracellular to periplasm) (SUCRtex)
   Sucrose [extracellular space] ⇌ Sucrose [periplasm]
   Genes: WP_055462032.1

148. Sucrose transport via permease (SUCtpp)
   Sucrose [periplasm] → Sucrose [cytosol]

149. D-tartrate transport via diffusion (extracellular to periplasm) (TARTRDtex)
   D-tartrate [extracellular space] ⇌ D-tartrate [periplasm]
   Genes: WP_055462032.1

150. Tartrate transport via diffusion (extracellular to periplasm) (TARTRtex)
   L-tartrate [extracellular space] ⇌ L-tartrate [periplasm]
   Genes: WP_055462032.1

151. Taurine transport via diffusion (extracellular to periplasm) (TAURtex)
   Taurine [extracellular space] ⇌ Taurine [periplasm]
   Genes: WP_055462032.1 or WP_055463141.1 or WP_072242084.1

152. Thiocyanate transport via diffusion (extracellular to periplasm) (TCYNTtex)
   Thiocyanate [extracellular space] ⇌ Thiocyanate [periplasm]
   Genes: WP_055462032.1

153. Tetrathionate transport via diffusion extracellular to periplasm (TETtex)
   Tetrathionate [extracellular space] ⇌ Tetrathionate [periplasm]
   Genes: WP_055462032.1

154. Thymidine transport via diffusion (extracellular to periplasm) (THMDtex)
   Thymidine [extracellular space] ⇌ Thymidine [periplasm]
   Genes: WP_055462032.1

155. Thiamine transport via diffusion (extracellular to periplasm) (THMtex)
   Thiamin [extracellular space] ⇌ Thiamin [periplasm]
   Genes: WP_055462032.1

156. L-threonine transport via diffusion (extracellular to periplasm) (THRtex)
   L-Threonine [extracellular space] ⇌ L-Threonine [periplasm]
   Genes: WP_055462032.1

157. Trimethylamine N-oxide transport via diffusion (extracellular to periplasm) (TMAOtex)
   Trimethylamine N-oxide [extracellular space] ⇌ Trimethylamine N-oxide [periplasm]
   Genes: WP_055462032.1

158. Trimethylamine transport via diffusion (extracellular to periplasm) (TMAtex)
   Trimethylamine [extracellular space] ⇌ Trimethylamine [periplasm]
   Genes: WP_055462032.1

159. Trehalose transport via diffusion (extracellular to periplasm) (TREtex)
   Trehalose [extracellular space] ⇌ Trehalose [periplasm]
   Genes: WP_055462032.1

160. Thiosulfate transport via diffusion (extracellular to periplasm) (TSULtex)
   Thiosulfate [extracellular space] ⇌ Thiosulfate [periplasm]
   Genes: WP_055462032.1 or WP_055463141.1 or WP_072242084.1

161. Tetracycline transport via diffusion (extracellular to periplasm) (TTRCYCtex)
   Tetracycline [extracellular space] ⇌ Tetracycline [periplasm]
   Genes: WP_055462032.1

162. Tyramine transport via diffusion (extracellular to periplasm) (TYMtex)
   Tyramine [extracellular space] ⇌ Tyramine [periplasm]
   Genes: WP_055462032.1

163. L-tyrosine transport via diffusion (extracellular to periplasm) (TYRtex)
   L-Tyrosine [extracellular space] ⇌ L-Tyrosine [periplasm]
   Genes: WP_055462032.1

164. UDP-N-acetyl-D-glucosamine transport via diffusion (extracellular to periplasm) (UACGAMtex)
   UDP-N-acetyl-D-glucosamine [extracellular space] ⇌ UDP-N-acetyl-D-glucosamine [periplasm]
   Genes: WP_055462032.1

165. UDP-N-acetyl-D-galactosamine transport via diffusion (extracellular to periplasm) (UDPACGALtex)
   UDP-N-acetyl-D-galactosamine [extracellular space] ⇌ UDP-N-acetyl-D-galactosamine [periplasm]
   Genes: WP_055462032.1

166. UDPgalactose transport via diffusion (extracellular to periplasm) (UDPGALtex)
   UDPgalactose [extracellular space] ⇌ UDPgalactose [periplasm]
   Genes: WP_055462032.1

167. UDP-D-glucuronate transport via diffusion (extracellular to periplasm) (UDPGLCURtex)
   UDP-D-glucuronate [extracellular space] ⇌ UDP-D-glucuronate [periplasm]
   Genes: WP_055462032.1

168. UDPglucose transport via diffusion (extracellular to periplasm) (UDPGtex)
   UDPglucose [extracellular space] ⇌ UDPglucose [periplasm]
   Genes: WP_055462032.1

169. UMP transport via diffusion (extracellular to periplasm) (UMPtex)
   UMP [extracellular space] ⇌ UMP [periplasm]
   Genes: WP_055462032.1

170. Urea transport via diffusion (extracellular to periplasm) (UREAtex)
   Urea [extracellular space] ⇌ Urea [periplasm]
   Genes: WP_055462032.1

171. L-valine transport via diffusion (extracellular to periplasm) (VALtex)
   L-Valine [extracellular space] ⇌ L-Valine [periplasm]
   Genes: WP_055462032.1 or WP_055463141.1 or WP_072242084.1

172. Xanthine transport via diffusion (extracellular to periplasm) (XANtex)
   Xanthine [extracellular space] ⇌ Xanthine [periplasm]
   Genes: WP_055462032.1

173. XMP transport via diffusion (extracellular to periplasm) (XMPtex)
   Xanthosine 5'-phosphate [extracellular space] ⇌ Xanthosine 5'-phosphate [periplasm]
   Genes: WP_055462032.1

174. Xanthosine transport via diffusion (extracellular to periplasm) (XTSNtex)
   Xanthosine [extracellular space] ⇌ Xanthosine [periplasm]
   Genes: WP_055462032.1

175. D-xylose transport via diffusion (extracellular to periplasm) (XYLtex)
   D-Xylose [extracellular space] ⇌ D-Xylose [periplasm]
   Genes: WP_055462032.1

176. L-xylulose transport via diffusion (extracellular to periplasm) (XYLUtex)
   L-Xylulose [extracellular space] ⇌ L-Xylulose [periplasm]
   Genes: WP_055462032.1

177. Zinc (Zn+2) transport via diffusion (extracellular to periplasm) (Zn2tex)
   Zinc [extracellular space] ⇌ Zinc [periplasm]
   Genes: WP_055462032.1 or WP_055463141.1 or WP_072242084.1

Genes: WP_055462032.1, WP_055462598.1, WP_055463141.1, WP_072242084.1, WP_082443684.1